Reactions with no subsystem in Anaerostipes caccae ERR2221232
Subsystem of AGORA2 Anaerostipes caccae ERR2221232, a genome-scale metabolic model of Anaerostipes caccae ERR2221232, version 2.01. It holds 6 reactions and 12 genes.

- ADP [cytosol] + 4 H+ [extracellular space] + phosphate [cytosol] => ATP [cytosol] + H2O [cytosol] + 3 H+ [cytosol]. ATP synthase (four protons for one ATP) (EC 3.6.3.14), encoded by unknown gene and (ERR2221232.contigs.RAST.CDS.1563 or ERR2221232.contigs.RAST.CDS.887) and unknown gene and (ERR2221232.contigs.RAST.CDS.888 or ERR2221232.contigs.RAST.CDS.1562) and (ERR2221232.contigs.RAST.CDS.884 or ERR2221232.contigs.RAST.CDS.1566) and unknown gene and (ERR2221232.contigs.RAST.CDS.886 or ERR2221232.contigs.RAST.CDS.1564) and ERR2221232.contigs.RAST.CDS.1558 and (ERR2221232.contigs.RAST.CDS.1565 or ERR2221232.contigs.RAST.CDS.885).
- Reduced ferredoxin => Oxidized ferredoxin + Hydrogen in the cytosol. hydrogen:ferredoxin oxidoreductase (EC 1.12.7.2), no gene assigned.
- 4.5 H+ [cytosol] + NADH [cytosol] + Ubiquinone-8 [cytosol] => 3.5 H+ [extracellular space] + NAD+ [cytosol] + Ubiquinol-8 [cytosol]. NADH dehydrogenase (ubiquinone-8 & 3.5 protons) (EC 1.6.5.3), encoded by ERR2221232.contigs.RAST.CDS.948.
- 3 H+ [cytosol] + Menaquinone 8 [cytosol] + NADH [cytosol] => 2 H+ [extracellular space] + Menaquinol 8 [cytosol] + NAD+ [cytosol]. NADH dehydrogenase (menaquinone-8 & 2 protons) (EC 1.6.5.3), encoded by ERR2221232.contigs.RAST.CDS.948.
- 2-Demethylmenaquinone 8 [cytosol] + 3.8 H+ [cytosol] + NADH [cytosol] => 2-Demethylmenaquinol 8 [cytosol] + 2.8 H+ [extracellular space] + NAD+ [cytosol]. NADH dehydrogenase (demethylmenaquinone-8 & 2.8 protons) (EC 1.6.5.3), encoded by ERR2221232.contigs.RAST.CDS.948.
- 0.0030965 10-Formyltetrahydrofolate + 0.0030965 2-Demethylmenaquinone 8 + 0.0030965 5-Methyltetrahydrofolate + 0.0030965 acyl carrier protein + 0.025011 Peptidoglycan polymer (n subunits) + 0.0030965 Adenosylcobalamin + 0.42793 L-alanine + 0.0030965 S-Adenosyl-L-methionine + 0.2467 L-arginine + 0.20083 L-asparagine + 0.20083 L-aspartate + 40.1102 ATP + 0.0030965 calcium(2+) + 0.0030965 Chloride + 0.010648 cardiolipin (tetraoctadecanoyl, n-C18:0) + 0.010648 cardiolipin (14-methyl-hexadecanoyl, anteiso-C17) + 0.010648 cardiolipin (15-methyl-hexadecanoyl, iso-C17) + 0.0030965 CoA + 0.0030965 Co2+ + 0.084104 CTP + 0.0030965 Cu2+ + 0.076147 L-cysteine + 0.017834 dATP + 0.01421 dCTP + 0.01421 dGTP + DNA replication + 0.017834 dTTP + 0.0030965 FAD + 0.0030965 Fe2+ + 0.0030965 Fe3+ + 0.21909 L-glutamine + 0.21909 L-glutamate + 0.50987 Glycine + 0.001806 glycerol teichoic acid (n=45), linked, unsubstituted + 0.001806 glycerol teichoic acid (n=45), linked, D-ala substituted + 0.001806 glycerol teichoic acid (n=45), linked, glucose substituted + 0.0030965 Reduced glutathione + 0.13541 GTP + 35.5403 H2O + 0.079264 L-histidine + 0.2418 L-isoleucine + 0.0030965 potassium + 0.37539 L-leucine + 0.28544 L-lysine + 0.1278 L-methionine + 0.0030965 magnesium + 0.0030965 Mn2+ + 0.0030965 Menaquinone 8 + 0.0030965 NAD+ + 0.0030965 NADP+ + 0.010648 phosphatidylethanolamine (dioctadecanoyl, n-C18:0) + 0.010648 Phosphatidylethanolamine (14-methyl-hexadecanoyl, anteiso-C17) + 0.010648 Phosphatidylethanolamine (15-methyl-hexadecanoyl, iso-C17) + 0.010648 Phosphatidylglycerol (dioctadecanoyl, n-C18:0) + 0.010648 Phosphatidylglycerol (14-methyl-hexadecanoyl, anteiso-C17) + 0.010648 Phosphatidylglycerol (15-methyl-hexadecanoyl, iso-C17) + 0.15452 L-phenylalanine + 0.0030965 Protoheme + 0.18435 L-proline + Protein biosynthesis + 0.0030965 Putrescine + 0.0030965 Pyridoxal 5-phosphate + 0.0030965 Ubiquinone-8 + 0.0030965 Riboflavin + RNA transcription + 0.17946 L-serine + 0.0030965 Siroheme + 0.0030965 sulfate + 0.0030965 Spermidine + 0.001885 minor teichoic acid (acetylgalactosamine glucose phosphate, n=30) + 0.0030965 5,6,7,8-Tetrahydrofolate + 0.0030965 Thiamine diphosphate + 0.21107 L-threonine + 0.047202 L-tryptophan + 0.12068 L-tyrosine + 0.025011 Undecaprenyl diphosphate + 0.090832 UTP + 0.35223 L-valine + 0.0030965 Zinc => 0.025011 Peptidoglycan polymer (n-1 subunits) + 40 ADP + 0.0030965 apoprotein + Produced biomass + 0.0030965 Cobinamide + 0.0030965 5,6-Dimethylbenzimidazole + 40 H+ + 39.9969 phosphate + 0.48461 Diphosphate in the cytosol. bio1, no gene assigned.

Genes: ERR2221232.contigs.RAST.CDS.1563, ERR2221232.contigs.RAST.CDS.887, ERR2221232.contigs.RAST.CDS.888, ERR2221232.contigs.RAST.CDS.1562, ERR2221232.contigs.RAST.CDS.884, ERR2221232.contigs.RAST.CDS.1566, ERR2221232.contigs.RAST.CDS.886, ERR2221232.contigs.RAST.CDS.1564, ERR2221232.contigs.RAST.CDS.1558, ERR2221232.contigs.RAST.CDS.1565, ERR2221232.contigs.RAST.CDS.885, ERR2221232.contigs.RAST.CDS.948